Organism: Coriobacterium glomerans PW2. Proteins placed by automatic annotation (unreviewed entries).

Sub-pathway: AMP from IMP
Step 1 of 2: adenylosuccinate synthase (EC 6.3.4.4). Genes: purA (Corgl_1776, F2N9C3)
  IMP + L-aspartate + GTP = N(6)-(1,2-dicarboxyethyl)-AMP + GDP + phosphate + 2 H(+) [RHEA:15753]
Step 2 of 2: adenylosuccinate lyase (EC 4.3.2.2). Genes: Corgl_0035 (F2N6W5)
  N(6)-(1,2-dicarboxyethyl)-AMP = fumarate + AMP [RHEA:16853]
  (2S)-2-[5-amino-1-(5-phospho-beta-D-ribosyl)imidazole-4-carboxamido]succinate = 5-amino-1-(5-phospho-beta-D-ribosyl)imidazole-4-carboxamide + fumarate [RHEA:23920]

Pathway: AMP biosynthesis via de novo pathway (purine metabolism) in Coriobacterium glomerans PW2.
